MapMan bin: DNA damage response > mismatch repair (MMR) > MLH1-PMS1 heterodimer
Species: Triticum aestivum
Database: MapMan bin assignment (PLAZA 5.0)
Identifier: 14.7.2
Parent bin: DNA damage response > mismatch repair (MMR)
Child terms with annotated genes: DNA damage response > mismatch repair (MMR) > MLH1-PMS1 heterodimer > component MLH1 (5); DNA damage response > mismatch repair (MMR) > MLH1-PMS1 heterodimer > component PMS1 (3)

DNA damage response > mismatch repair (MMR) > MLH1-PMS1 heterodimer > component MLH1 (5):
LOC123080801, LOC123063511, LOC123150943, LOC123080803, LOC123072612

DNA damage response > mismatch repair (MMR) > MLH1-PMS1 heterodimer > component PMS1 (3):
LOC123127556 LOC123137302 LOC123144674
